MapMan bin: Chromatin organisation > organelle machinery > plastid nucleoid-associated activities
Species: Davidia involucrata
Database: MapMan bin assignment (PLAZA 5.0)
Identifier: 12.6.2
Parent bin: Chromatin organisation > organelle machinery
Child terms with annotated genes: Chromatin organisation > organelle machinery > plastid nucleoid-associated activities > DNA-binding factor (PEND) (2); Chromatin organisation > organelle machinery > plastid nucleoid-associated activities > regulatory protein (TCP34) (1)

Chromatin organisation > organelle machinery > plastid nucleoid-associated activities > DNA-binding factor (PEND) (2):
Dinv31270, Dinv20859

Chromatin organisation > organelle machinery > plastid nucleoid-associated activities > regulatory protein (TCP34) (1):
Dinv24788
